Pantothenate and CoA biosynthesis - Dickeya lacustris
KEGG pathway dlc00770
Organism: Dickeya lacustris (Prokaryotes > Bacteria > Enterobacteria > Dickeya)
Projected from a reference pathway through KEGG orthologs, so not all of it need apply to this organism.
Class: Metabolism > Metabolism of cofactors and vitamins

Pantothenate biosynthesis, valine/L-aspartate => pantothenate (module M00119, complete in this genome):
(1) L-Valine <=> 3-Methyl-2-oxobutanoic acid. L-Valine + 2-Oxoglutarate <=> 3-Methyl-2-oxobutanoic acid + L-Glutamate (R01214, EC 2.6.1.42). Catalysed by branched-chain amino acid aminotransferase: ilvE (O1Q98_12715).
(2) 3-Methyl-2-oxobutanoic acid => 2-Dehydropantoate. 5,10-Methylenetetrahydrofolate + 3-Methyl-2-oxobutanoic acid + H2O <=> Tetrahydrofolate + 2-Dehydropantoate (R01226, EC 2.1.2.11). Catalysed by 3-methyl-2-oxobutanoate hydroxymethyltransferase: panB (O1Q98_06905).
(3) 2-Dehydropantoate <=> (R)-Pantoate. (R)-Pantoate + NADP+ <=> 2-Dehydropantoate + NADPH + H+ (R02472, EC 1.1.1.169). Catalysed by 2-dehydropantoate 2-reductase: panE (O1Q98_17115).
(4) New starting compound: L-Aspartate => beta-Alanine. L-Aspartate <=> beta-Alanine + CO2 (R00489, EC 4.1.1.11). Catalysed by aspartate 1-decarboxylase: panD (O1Q98_06915).
(5) (R)-Pantoate + beta-Alanine => Pantothenate. ATP + (R)-Pantoate + beta-Alanine <=> AMP + Diphosphate + Pantothenate (R02473, EC 6.3.2.1). Catalysed by pantoate--beta-alanine ligase: panC (O1Q98_06910).

Coenzyme A biosynthesis, pantothenate => CoA (module M00120, complete in this genome):
(1) Pantothenate => D-4'-Phosphopantothenate. ATP + Pantothenate <=> ADP + D-4'-Phosphopantothenate (R03018, EC 2.7.1.33). Catalysed by type I pantothenate kinase: coaA (O1Q98_10355).
(2) D-4'-Phosphopantothenate => (R)-4'-Phosphopantothenoyl-L-cysteine. CTP + D-4'-Phosphopantothenate + L-Cysteine <=> CMP + Diphosphate + (R)-4'-Phosphopantothenoyl-L-cysteine (R04231, EC 6.3.2.5). Catalysed by phosphopantothenoylcysteine decarboxylase / phosphopantothenate---cysteine ligase: coaBC (O1Q98_10675).
(3) (R)-4'-Phosphopantothenoyl-L-cysteine => Pantetheine 4'-phosphate. (R)-4'-Phosphopantothenoyl-L-cysteine <=> Pantetheine 4'-phosphate + CO2 (R03269, EC 4.1.1.36). Catalysed by phosphopantothenoylcysteine decarboxylase / phosphopantothenate---cysteine ligase: coaBC.
(4) Pantetheine 4'-phosphate <=> Dephospho-CoA. ATP + Pantetheine 4'-phosphate <=> Diphosphate + Dephospho-CoA (R03035, EC 2.7.7.3). Catalysed by pantetheine-phosphate adenylyltransferase: coaD (O1Q98_10645).
(5) Dephospho-CoA => CoA. ATP + Dephospho-CoA <=> ADP + CoA (R00130, EC 2.7.1.24). Catalysed by dephospho-CoA kinase: coaE (O1Q98_14705).

Pyrimidine degradation, uracil => beta-alanine, thymine => 3-aminoisobutanoate (module M00046, complete in this genome):
(1) Uracil <=> 5,6-Dihydrouracil. 5,6-Dihydrouracil + NAD+ <=> Uracil + NADH + H+ (R00977, EC 1.3.1.1). Catalysed by dihydropyrimidine dehydrogenase (NAD+) subunit PreT: O1Q98_12105; dihydropyrimidine dehydrogenase (NAD+) subunit PreA: preA (O1Q98_12110).
(2) 5,6-Dihydrouracil => 3-Ureidopropionate. 5,6-Dihydrouracil + H2O <=> 3-Ureidopropionate (R02269, EC 3.5.2.2). Catalysed by dihydropyrimidinase: hydA (O1Q98_12115).
(3) 3-Ureidopropionate => beta-Alanine. 3-Ureidopropionate + H2O <=> beta-Alanine + CO2 + Ammonia (R00905, EC 3.5.1.6). Catalysed by beta-ureidopropionase / N-carbamoyl-L-amino-acid hydrolase: O1Q98_12120.
(4) New starting compound: Thymine => (R)-5,6-Dihydrothymine. (R)-5,6-Dihydrothymine + NAD+ <=> Thymine + NADH + H+ (R11026, EC 1.3.1.1). Catalysed by dihydropyrimidine dehydrogenase (NAD+) subunit PreT: O1Q98_12105; dihydropyrimidine dehydrogenase (NAD+) subunit PreA: preA.
(5) (R)-5,6-Dihydrothymine => (R)-3-Ureidoisobutyrate. (R)-5,6-Dihydrothymine + H2O <=> (R)-3-Ureidoisobutyrate (R03055, EC 3.5.2.2). Catalysed by dihydropyrimidinase: hydA.
(6) (R)-3-Ureidoisobutyrate => (R)-3-Amino-2-methylpropanoate. (R)-3-Ureidoisobutyrate + H2O <=> (R)-3-Amino-2-methylpropanoate + CO2 + Ammonia (R04666, EC 3.5.1.6). Catalysed by beta-ureidopropionase / N-carbamoyl-L-amino-acid hydrolase: O1Q98_12120.

Further reactions:
  Pantetheine 4'-phosphate <=> Dephospho-CoA. Dephospho-CoA + H2O <=> Pantetheine 4'-phosphate + AMP (R03036, EC 3.6.1.9). Catalysed by nucleoside triphosphate diphosphatase: mazG (O1Q98_15590).
  CoA + Apo-[acyl-carrier protein] => Acyl-carrier protein + Adenosine 3',5'-bisphosphate. CoA + Apo-[acyl-carrier protein] <=> Adenosine 3',5'-bisphosphate + Acyl-carrier protein (R01625, EC 2.7.8.7, 2.7.8.-). Catalysed by enterobactin synthetase component D / holo-[acyl-carrier protein] synthase: O1Q98_09030; 4'-phosphopantetheinyl transferase: O1Q98_12380.
  Acyl-carrier protein => Pantetheine 4'-phosphate + Apo-[acyl-carrier protein]. Acyl-carrier protein + H2O <=> Pantetheine 4'-phosphate + Apo-[acyl-carrier protein] (R01623, EC 3.1.4.14). Catalysed by acyl carrier protein phosphodiesterase: O1Q98_17025.
  Pyruvate => (S)-2-Acetolactate. (S)-2-Acetolactate + CO2 <=> 2 Pyruvate (R00226, EC 2.2.1.6). Catalysed by acetolactate synthase I/II/III large subunit: alsS (O1Q98_08295), ilvG (O1Q98_12705), ilvB (O1Q98_14510), ilvI (O1Q98_14580); acetolactate synthase I/III small subunit: ilvN (O1Q98_14505), ilvN (O1Q98_14585); acetolactate synthase II small subunit: ilvM (O1Q98_12710).
  (S)-2-Acetolactate => (R)-2,3-Dihydroxy-3-methylbutanoate. (R)-2,3-Dihydroxy-3-methylbutanoate + NADP+ <=> (S)-2-Acetolactate + NADPH + H+ (R04439, EC 1.1.1.86). Catalysed by ketol-acid reductoisomerase: ilvC (O1Q98_12765).
  (R)-2,3-Dihydroxy-3-methylbutanoate => 3-Methyl-2-oxobutanoic acid. (R)-2,3-Dihydroxy-3-methylbutanoate <=> 3-Methyl-2-oxobutanoic acid + H2O (R04441, EC 4.2.1.9). Catalysed by dihydroxy-acid dehydratase: ilvD (O1Q98_12720).
  Pantetheine => Pantetheine 4'-phosphate. ATP + Pantetheine <=> ADP + Pantetheine 4'-phosphate (R02971, EC 2.7.1.33). Catalysed by type I pantothenate kinase: coaA.
  N-((R)-Pantothenoyl)-L-cysteine => (R)-4'-Phosphopantothenoyl-L-cysteine. ATP + N-((R)-Pantothenoyl)-L-cysteine <=> ADP + (R)-4'-Phosphopantothenoyl-L-cysteine (R04391, EC 2.7.1.33). Catalysed by type I pantothenate kinase: coaA.

Other genes on the map:
  /: holo-[acyl-carrier protein] synthase [EC:6.3.2.14 2.7.8.7]

Compounds on the reference map, across all species:
CoA; Pyruvate; L-Aspartate; Adenosine 3',5'-bisphosphate; L-Cysteine; beta-Alanine; Uracil; 3-Methyl-2-oxobutanoic acid; L-Valine; Acyl-carrier protein; 5,6-Dihydrouracil; (R)-Pantoate; Spermine; Pantetheine; Pantothenate; Dephospho-CoA; 2-Dehydropantoate; (R)-4-Dehydropantoate; (R)-3,3-Dimethylmalate; Pantetheine 4'-phosphate; 3-Ureidopropionate; D-4'-Phosphopantothenate; Apo-[acyl-carrier protein]; N-((R)-Pantothenoyl)-L-cysteine; (R)-2,3-Dihydroxy-3-methylbutanoate; (R)-4'-Phosphopantothenoyl-L-cysteine; 3-Aminopropanal; Pantothenol; (S)-2-Acetolactate; (R)-4-Phosphopantoate

Modules complete in this genome:
  Valine/isoleucine biosynthesis, pyruvate => valine / 2-oxobutanoate => isoleucine (M00019)
  Pyrimidine degradation, uracil => beta-alanine, thymine => 3-aminoisobutanoate (M00046)
  Pantothenate biosynthesis, valine/L-aspartate => pantothenate (M00119)
  Coenzyme A biosynthesis, pantothenate => CoA (M00120)

Related pathways:
  Glycolysis / Gluconeogenesis; Pyrimidine metabolism; Alanine, aspartate and glutamate metabolism; Cysteine and methionine metabolism; Arginine and proline metabolism; beta-Alanine metabolism; Propanoate metabolism
